# Vesicle trafficking > endocytic trafficking > ESCRT-mediated sorting > ESCRT-I complex > component VPS23

Organism: Davidia involucrata
Source: MapMan bin assignment (PLAZA 5.0)

Genes assigned to this bin (2):
- Dinv31525
- Dinv31988

Identifier: 22.4.1.1.1
Parent bin: Vesicle trafficking > endocytic trafficking > ESCRT-mediated sorting > ESCRT-I complex
